Iron-sulfur cluster biosynthesis in Acinetobacter baumannii

Class: Cofactor biosynthesis. Proteins placed by automatic annotation (unreviewed entries).

Member: cysteine desulfurase (EC 2.8.1.7). Genes: iscS (ABUW_2202, V5VDL9)
  (sulfur carrier)-H + L-cysteine = (sulfur carrier)-SH + L-alanine [RHEA:43892]
